Organism: Streptococcus australis ATCC 700641. Proteins placed by automatic annotation (unreviewed entries).

Sub-pathway: acetyl-CoA from acetate
Step 1 of 2: acetate kinase (EC 2.7.2.1). Genes: ackA (HMPREF9421_0190, E7S7S3), ackA (HMPREF9421_1277, E7SAR0)
  acetate + ATP = acetyl phosphate + ADP [RHEA:11352]

Pathway: acetyl-CoA biosynthesis (metabolic intermediate biosynthesis) in Streptococcus australis ATCC 700641.
